L-phenylalanine degradation in Coffea arabica

Class: Amino-acid degradation. Proteins placed by automatic annotation (unreviewed entries).

Sub-pathway: acetoacetate and fumarate from L-phenylalanine
Step 4 of 6: homogentisate 1,2-dioxygenase (EC 1.13.11.5). Genes: LOC113690394 (A0A6P6SE57)
  homogentisate + O2 = 4-maleylacetoacetate + H(+) [RHEA:15449]
Step 6 of 6: fumarylacetoacetase (EC 3.7.1.2). Genes: LOC113708937 (A0A6P6UAI6), LOC113709635 (A0A6P6UDD7)
  4-fumarylacetoacetate + H2O = acetoacetate + fumarate + H(+) [RHEA:10244]
